Caprolactam degradation - Vibrio harveyi
KEGG pathway vhr00930
Organism: Vibrio harveyi (Prokaryotes > Bacteria > other Gammaproteobacteria > Vibrio)
Genes are placed on KEGG's reference pathway by orthology. The organism may not use every step.
Class: Metabolism > Xenobiotics biodegradation and metabolism

## Reactions
  5-Carboxy-2-pentenoyl-CoA => (3S)-3-Hydroxyadipyl-CoA. 5-Carboxy-2-pentenoyl-CoA + H2O <=> (3S)-3-Hydroxyadipyl-CoA (R06942, EC 4.2.1.17). Catalysed by 3-hydroxyacyl-CoA dehydrogenase / enoyl-CoA hydratase / 3-hydroxybutyryl-CoA epimerase: AL538_04905; 3-hydroxyacyl-CoA dehydrogenase / enoyl-CoA hydratase / 3-hydroxybutyryl-CoA epimerase / enoyl-CoA isomerase: fadB (AL538_09770).
  (3S)-3-Hydroxyadipyl-CoA => 3-Oxoadipyl-CoA. (3S)-3-Hydroxyadipyl-CoA + NAD+ <=> 3-Oxoadipyl-CoA + NADH + H+ (R06941, EC 1.1.1.35). Catalysed by 3-hydroxyacyl-CoA dehydrogenase / enoyl-CoA hydratase / 3-hydroxybutyryl-CoA epimerase: AL538_04905; 3-hydroxyacyl-CoA dehydrogenase / enoyl-CoA hydratase / 3-hydroxybutyryl-CoA epimerase / enoyl-CoA isomerase: fadB.

## Compounds on the reference map, across all species
Cyclohexanone; Cyclohexylamine; Cyclohexanol; 2-Hydroxycyclohexan-1-one; N-(6-Aminohexanoyl)-6-aminohexanoate; epsilon-Caprolactone; 3-Oxoadipyl-CoA; 6-Aminohexanoate; Cyclohexylsulfamate; 6-Hydroxyhexan-6-olide; trans-1,2-Cyclohexanediol; 1,8-Diazacyclotetradecane-2,9-dione; Adipate semialdehyde; 6-Hydroxyhexanoic acid; Adipate; Cyclohexane-1,2-dione; epsilon-Caprolactam; Cyclohexane; N-Cyclohexylformamide; Cyclohexyl isocyanide; cis-1,2-Cyclohexanediol; Adipyl-CoA; 5-Carboxy-2-pentenoyl-CoA; (3S)-3-Hydroxyadipyl-CoA; [N-(6-Aminohexanoyl)]n; 6-Aminohexanoate cyclic oligomer

## Related pathways
  Benzoate degradation
